One subsystem of Path2Models BMID000000142018, a genome-scale metabolic model of Hydra magnipapillata: 17 reactions and 26 genes.
The model assigns no subsystems; reactions are grouped by the KEGG pathway of their KEGG reaction, so a group may be only a fragment of its pathway. Arrows are two-way because the pipeline did not curate directions.

1. D-fructose-1,6-bisphosphate D-glyceraldehyde-3-phosphate-lyase (glycerone-phosphate-forming), EC 4.1.2.13
   D-fructofuranose 1,6-bisphosphate(4-) <=> D-glyceraldehyde 3-phosphate + glycerone phosphate  (intracellular)
   Genes: 100206076

2. ATP:D-fructose-6-phosphate 1-phosphotransferase, EC 2.7.1.11
   H(+) + D-fructofuranose 1,6-bisphosphate(4-) + ADP <=> ATP + beta-D-fructofuranose 6-phosphate(2-)  (intracellular)
   Genes: 100202884 or 100206681

3. D-Fructose-1,6-bisphosphate 1-phosphohydrolase, EC 3.1.3.11
   H2O + D-fructofuranose 1,6-bisphosphate(4-) <=> beta-D-fructofuranose 6-phosphate(2-) + phosphate  (intracellular)
   Genes: 100206681 or 100202884

4. Acetate:CoA ligase (AMP-forming), EC 6.2.1.1
   diphosphate(3-) + AMP + acetyl-CoA(4-) <=> CoA + acetate + ATP  (intracellular)
   Genes: 100203904 or 100211402

5. (S)-malate:NAD+ oxidoreductase, EC 1.1.1.299, 1.1.1.37, 1.1.1.38
   H(+) + NADH(2-) + oxaloacetate <=> NAD(+) + (S)-malate  (intracellular)
   Genes: 100208342 or 100208718 or 100210170

6. 3-Phospho-D-glycerate:NAD+ 2-oxidoreductase, EC 1.1.1.95
   H(+) + NADH(2-) + 3-phospho-hydroxypyruvate <=> 3-phospho-D-glycerate + NAD(+)  (intracellular)
   Genes: 100200310

7. 2-Phospho-D-glycerate 2,3-phosphomutase, EC 5.4.2.1, 5.4.2.4
   3-phospho-D-glycerate <=> 2-phospho-D-glycerate  (intracellular)
   Genes: 100201970 or 100202418

8. 2-phospho-D-glycerate hydro-lyase (phosphoenolpyruvate-forming), EC 4.2.1.11
   H2O + phosphoenolpyruvate <=> 2-phospho-D-glycerate  (intracellular)
   Genes: 100215404

9. methanol:NAD+ oxidoreductase, EC 1.1.1.244
   H(+) + NADH(2-) + formaldehyde <=> methanol + NAD(+)  (intracellular)
   Genes: 100197141 or 100214912

10. Methanol:oxygen oxidereductase, EC 1.1.3.13
   hydrogen peroxide + formaldehyde <=> methanol + dioxygen  (intracellular)
   Genes: 100197141 or 100214912

11. methanol:ferricytochrome-c oxidoreductase, EC 1.1.2.7
   2 H(+) + 2 ferrocytochrome c + formaldehyde <=> methanol + 2 ferricytochrome c  (intracellular)
   Genes: 100197141 or 100214912

12. 3-Phosphoserine:2-oxoglutarate aminotransferase, EC 2.6.1.52
   2-oxoglutarate + O-phospho-L-serine <=> 3-phospho-hydroxypyruvate + L-glutamate  (intracellular)
   Genes: 100206187

13. O-phospho-L-serine phosphohydrolase, EC 3.1.3.2, 3.1.3.26, 3.1.3.3, 3.1.3.8
   H2O + O-phospho-L-serine <=> L-serine + phosphate  (intracellular)
   Genes: 100214335

14. 5,10-Methylenetetrahydrofolate:glycine hydroxymethyltransferase, EC 2.1.2.1
   (6R)-5,10-methylenetetrahydrofolate + H2O + glycine <=> L-serine + (6S)-5,6,7,8-tetrahydrofolate  (intracellular)
   Genes: 100198722 or 100201405 or 100202856 or 100199685

15. phosphate:oxaloacetate carboxy-lyase (adding phosphate;phosphoenolpyruvate-forming), EC 4.1.1.31
   H(+) + oxaloacetate + phosphate <=> CO(2) + H2O + phosphoenolpyruvate  (intracellular)
   Genes: 100199843

16. pyruvate:ferredoxin 2-oxidoreductase (CoA-acetylating), EC 1.2.7.-, 1.2.7.1
   H(+) + CO(2) + reduced ferredoxin + acetyl-CoA(4-) <=> CoA + oxidized ferredoxin + pyruvate  (intracellular)
   Genes: 100200266 or 100203520 or 100207420 or 100214734

17. ATP:pyruvate,water phosphotransferase, EC 2.7.9.2
   H2O + pyruvate + ATP <=> 2 H(+) + AMP + phosphoenolpyruvate + phosphate  (intracellular)
   Genes: 100207496

Subsystem: Methane metabolism